# Secondary metabolism > betaines > glycinebetaine biosynthesis > betaine-aldehyde dehydrogenase

Organism: Physcomitrium patens
Source: MapMan bin assignment (PLAZA 5.0)

Genes assigned to this bin (1):
- LOC112282775 (aminoaldehyde dehydrogenase 2, peroxisomal)

Identifier: 9.3.1.2
Parent bin: Secondary metabolism > betaines > glycinebetaine biosynthesis
